Riboflavin metabolism - Photinus pyralis (common eastern firefly)
KEGG pathway ppyr00740
Organism: Photinus pyralis (common eastern firefly) (Eukaryotes > Animals > Insects > Coleoptera)
Projected from a reference pathway through KEGG orthologs, so not all of it need apply to this organism.
Class: Metabolism > Metabolism of cofactors and vitamins

Reactions
  FMN => FAD. ATP + FMN <=> Diphosphate + FAD (R00161, EC 2.7.7.2). Catalysed by FAD synthetase: 116177108, 116180824.
  FMN => Riboflavin. FMN + H2O <=> Riboflavin + Orthophosphate (R00548, EC 3.1.3.2). Catalysed by low molecular weight phosphotyrosine protein phosphatase: 116162284; lysosomal acid phosphatase: 116166146, 116168643.
  Riboflavin => Reduced riboflavin. Reduced riboflavin + NADP+ <=> Riboflavin + NADPH + H+ (R05707, EC 1.5.1.30). Catalysed by biliverdin reductase / flavin reductase: 116167174.
  FAD => FADH2. FAD + NADPH + H+ <=> FADH2 + NADP+ (R09520, EC 1.5.1.30). Catalysed by biliverdin reductase / flavin reductase: 116167174.
